Organism: Malus domestica
Source: MapMan bin assignment (PLAZA 5.0)

Genes assigned to this bin (2):
- MD05G1028600
- MD10G1029200

MapMan bin: Protein biosynthesis > organelle machinery > mitochondrial ribosome > small ribosomal subunit proteome > component mtRPS11
Identifier: 17.7.1.2.9
Parent bin: Protein biosynthesis > organelle machinery > mitochondrial ribosome > small ribosomal subunit proteome
